UMP biosynthesis via salvage pathway in Limnoglobus roseus

Class: Pyrimidine metabolism. Proteins placed by automatic annotation (unreviewed entries).

Sub-pathway: UMP from uracil
Step 1 of 1: uracil phosphoribosyltransferase (EC 2.4.2.9). Genes: upp (PX52LOC_04885, A0A5C1AHY7)
  UMP + diphosphate = 5-phospho-alpha-D-ribose 1-diphosphate + uracil [RHEA:13017]
